MapMan bin: Cell division > DNA replication > preinitiation > origin recognition complex
Species: Manihot esculenta
Database: MapMan bin assignment (MapMan store resource 540)
Identifier: 13.1.1.1
Parent bin: Cell division > DNA replication > preinitiation
Child terms with annotated genes: Cell division > DNA replication > preinitiation > origin recognition complex > component ORC1 (1); Cell division > DNA replication > preinitiation > origin recognition complex > component ORC2 (1); Cell division > DNA replication > preinitiation > origin recognition complex > component ORC3 (1); Cell division > DNA replication > preinitiation > origin recognition complex > component ORC4 (1); Cell division > DNA replication > preinitiation > origin recognition complex > component ORC5 (1); Cell division > DNA replication > preinitiation > origin recognition complex > component ORC6 (1)

Cell division > DNA replication > preinitiation > origin recognition complex > component ORC1 (1):
LOC110631067

Cell division > DNA replication > preinitiation > origin recognition complex > component ORC2 (1):
LOC110620348

Cell division > DNA replication > preinitiation > origin recognition complex > component ORC3 (1):
LOC110620408

Cell division > DNA replication > preinitiation > origin recognition complex > component ORC4 (1):
LOC110623970

Cell division > DNA replication > preinitiation > origin recognition complex > component ORC5 (1):
LOC110614984

Cell division > DNA replication > preinitiation > origin recognition complex > component ORC6 (1):
- LOC110622557 (origin of replication complex subunit 6)
